unsaturated, even numbered fatty acid β-oxidation

Organism: Zea mays CML103
Source: MaizeGDB_E2P2_CML103 E2P2 pathway table (computationally predicted pathway/genome database)

Reactions in order:
1. a 2,3,4-saturated (3R)-3-hydroxyacyl-CoA <=> a 2,3,4-saturated (3S)-3-hydroxyacyl-CoA (EC 5.1.2.3; OHBUTYRYL-COA-EPIM-RXN)
   enzyme: 3-hydroxybutyryl-CoA epimerase, encoded by Zm00021ab206460, Zm00021ab240410, Zm00021ab240420, Zm00021ab290230, Zm00021ab346680
2. a 2,3,4-saturated (3R)-3-hydroxyacyl-CoA => a (2E)-2-enoyl-CoA + H2O (EC 4.2.1.119; RXN-7699)
   enzyme: enoyl-CoA hydratase 2, encoded by Zm00021ab088990, Zm00021ab104500, Zm00021ab214490, Zm00021ab326820, Zm00021ab379250
3. a (2E,4Z)-2,4-dienoyl-CoA + NADPH + H+ => a (3E)-3-enoyl-CoA + NADP+ (EC 1.3.1.124; RXN-7835)
   enzyme: 2,4-dienoyl-CoA reductase [(3E)-enoyl-CoA-producing], encoded by Zm00021ab071010, Zm00021ab438340
4. a (3E)-3-enoyl-CoA <=> a (2E)-2-enoyl-CoA (EC 5.3.3.8; RXN-7836)
   enzyme: Delta(3)-Delta(2)-enoyl-CoA isomerase, encoded by Zm00021ab120640, Zm00021ab124020, Zm00021ab196600, Zm00021ab206460, Zm00021ab240410, Zm00021ab240420, Zm00021ab290230, Zm00021ab297900, Zm00021ab344150, Zm00021ab346680, Zm00021ab383590
5. a (2E)-2-enoyl-CoA + H2O <=> a 2,3,4-saturated (3S)-3-hydroxyacyl-CoA (EC 4.2.1.17; ENOYL-COA-HYDRAT-RXN)
   enzyme: enoyl-CoA hydratase, encoded by Zm00021ab023050, Zm00021ab116560, Zm00021ab116610, Zm00021ab206460, Zm00021ab240410, Zm00021ab240420, Zm00021ab252680, Zm00021ab252690, Zm00021ab290230, Zm00021ab323860, Zm00021ab346680, Zm00021ab417380
   follows step 2

Genes (25): Zm00021ab206460, Zm00021ab240410, Zm00021ab240420, Zm00021ab290230, Zm00021ab346680, Zm00021ab088990, Zm00021ab104500, Zm00021ab214490, Zm00021ab326820, Zm00021ab379250, Zm00021ab071010, Zm00021ab438340, Zm00021ab120640, Zm00021ab124020, Zm00021ab196600, Zm00021ab297900, Zm00021ab344150, Zm00021ab383590, Zm00021ab023050, Zm00021ab116560, Zm00021ab116610, Zm00021ab252680, Zm00021ab252690, Zm00021ab323860, Zm00021ab417380

Identifier: PWY-5138
Synonyms: fatty acid β-oxidation IV (unsaturated, even number)
Pathway class: Fatty Acid Degradation
Evidence in the reference record: computational

Summary (from the reference record of this pathway):
Some of the most prevalent fatty acids in lipid storage tissues, such as linoleate and α-linolenate, contain cis-double bonds on even-numbered carbons. When such fatty acids are processed by the first enzyme of the core β-oxidation pathway, short-chain acyl-CoA oxidase (see fatty acid β-oxidation II (peroxisome)), they are converted into a (2E,4Z)-2,4-dienoyl-CoA. This intermediate cannot proceed directly through the core β-oxidation pathway, and must be processed via either of two alternative routes. In the first route a (2E,4Z)-2,4-dienoyl-CoA enters the so called reductase/isomerase pathway, which involves the enzymes 2,4-dienoyl-CoA reductase and delta-3, delta2-enoyl-CoA isomerase. In this route the dienoyl-CoA is converted to a (2E)-2-enoyl-CoA, which can be processed further by the core β-oxidation pathway. Alternatively, a (2E,4Z)-2,4-dienoyl-CoA can be converted to a (2Z)-2-enoyl-CoA through one more cycle of core beta-oxidation pathway. A cis-2-enoyl-CoA cannot be completely degraded via the core β-oxidation pathway since its hydratation yields a 2,3,4-saturated (3R)-3-hydroxyacyl-CoA which is not a substrate for ENZRXN-12592. Thus, the D-3-hydroxyacyl-CoA enters the so called epimerase pathway that involves converting a 2,3,4-saturated (3R)-3-hydroxyacyl-CoA to a 2,3,4-saturated (3S)-3-hydroxyacyl-CoA by ENZRXN-12606. Alternatively, this conversion can be performed by two stereo-specific enoyl-CoA hydratases. The L-3-hydroxyacyl-CoA then returns to the core β-oxidation pathway for complete degradation. The ENZRXN-12609 and ENZRXN-12606 activities, together with two enzyme activities also found in the core β-oxidation pathway, namely ENZRXN-12601 (2-enoyl-CoA hydratase I) and ENZRXN-12592, are attributed to a single multifunctional protein (MFP). Studies in Cucumis sativus cotyledon suggested the epimerase pathway is much more effective than the reductase/isomerase pathway [PMID 1879422], whereas studies in Arabidopsis thaliana indicated that both pathways have a similar contribution [PMID 11080293].
